One subsystem of AGORA2 Pantoea agglomerans P10c, a genome-scale metabolic model of Pantoea agglomerans P10c, version 2.01: 11 reactions and 11 genes.
Reactions are grouped by the subsystem they have in other AGORA2 strains.

1. 3-methyl-2-oxobutanoate hydroxymethyltransferase, EC 2.1.2.11
   3-methyl-2-oxobutanoate + H2O + 5,10-Methylenetetrahydrofolate → 2-Dehydropantoate + 5,6,7,8-Tetrahydrofolate  (cytoplasm)
   Genes: Pantoea_agglomerans_P10c__.RAST.CDS.2089

2. 2 dehydropantoate 2 reductase, EC 1.1.1.169
   2-Dehydropantoate + H+ + NADPH ⇌ NADP+ + (R)-Pantoate  (cytoplasm)
   Genes: Pantoea_agglomerans_P10c__.RAST.CDS.1264 or Pantoea_agglomerans_P10c__.RAST.CDS.3862 or Pantoea_agglomerans_P10c__.RAST.CDS.2287

3. pantothenate synthase, EC 6.3.2.1
   beta-alanine + ATP + (R)-Pantoate → AMP + H+ + (R)-Pantothenate + Diphosphate  (cytoplasm)
   Genes: Pantoea_agglomerans_P10c__.RAST.CDS.2088

4. Pantothenate Kinase, EC 2.7.1.33
   ATP + (R)-Pantothenate → D-4-Phosphopantothenate + ADP + H+  (cytoplasm)
   Genes: Pantoea_agglomerans_P10c__.RAST.CDS.1614

5. Phosphopantothenate-Cysteine Ligase, EC 6.3.2.-, 6.3.2.5
   D-4-Phosphopantothenate + ATP + L-cysteine → N-((R)-4-Phosphopantothenoyl)-L-cysteine + AMP + H+ + Diphosphate  (cytoplasm)
   Genes: Pantoea_agglomerans_P10c__.RAST.CDS.1344

6. Phosphopantothenoylcysteine Decarboxylase, EC 4.1.1.36
   N-((R)-4-Phosphopantothenoyl)-L-cysteine + H+ → CO2 + Pantetheine 4-phosphate  (cytoplasm)
   Genes: Pantoea_agglomerans_P10c__.RAST.CDS.1344 and Pantoea_agglomerans_P10c__.RAST.CDS.1344

7. Phosphopantetheine Adenylyltransferase (Ec 2.7.7.3)
   ATP + H+ + Pantetheine 4-phosphate → Dephospho-CoA + Diphosphate  (cytoplasm)
   Genes: Pantoea_agglomerans_P10c__.RAST.CDS.1339

8. Dephospho Coenzyme A Kinase, EC 2.7.1.24
   ATP + Dephospho-CoA → ADP + CoA + H+  (cytoplasm)
   Genes: Pantoea_agglomerans_P10c__.RAST.CDS.2048

9. (R)-4-Phosphopantothenate:L-Cysteine Ligase Ec:6.3.2.5
   D-4-Phosphopantothenate + CTP + L-cysteine → N-((R)-4-Phosphopantothenoyl)-L-cysteine + CMP + H+ + Diphosphate  (cytoplasm)
   Genes: Pantoea_agglomerans_P10c__.RAST.CDS.1344

10. acyl-carrier protein synthase, EC 2.7.8.7
   apoprotein + CoA → acyl carrier protein + H+ + adenosine 3,5-bismonophosphate(4-)  (cytoplasm)
   Genes: Pantoea_agglomerans_P10c__.RAST.CDS.4271

11. [acyl-carrier-protein] phosphodiesterase, EC 3.1.4.14
   acyl carrier protein + H2O → apoprotein + H+ + Pantetheine 4-phosphate  (cytoplasm)
   Genes: Pantoea_agglomerans_P10c__.RAST.CDS.2267

Genes: Pantoea_agglomerans_P10c__.RAST.CDS.4271, Pantoea_agglomerans_P10c__.RAST.CDS.2267, Pantoea_agglomerans_P10c__.RAST.CDS.2048, Pantoea_agglomerans_P10c__.RAST.CDS.1264, Pantoea_agglomerans_P10c__.RAST.CDS.3862, Pantoea_agglomerans_P10c__.RAST.CDS.2287, Pantoea_agglomerans_P10c__.RAST.CDS.2089, Pantoea_agglomerans_P10c__.RAST.CDS.2088, Pantoea_agglomerans_P10c__.RAST.CDS.1614, Pantoea_agglomerans_P10c__.RAST.CDS.1344, Pantoea_agglomerans_P10c__.RAST.CDS.1339

Subsystem: CoA synthesis